Protein modification > acetylation > N-terminal acetylase (NatG/NAA70)
Chenopodium quinoa, MapMan bin assignment (MapMan store resource 546)

Identifier: 18.2.6
Parent bin: Protein modification > acetylation

Genes assigned to this bin (2):
- aur62018249-ra
- aur62037755-ra
